Clusters of the STRING functional association network
Organism: Campylobacter hepaticus
Each line gives the genes, then the name.

mobA, OCC26949.1, OCC26315.1, OCC26317.1, mobB, OCC26320.1, OCC26334.1, moaA, OCC25798.1, OCC25799.1, OCC25800.1, OCC25809.1, OCC25810.1, OCC25811.1, cueO, OCC25814.1, OCC25815.1, OCC25816.1, OCC25817.1, OCC25818.1, OCC25819.1, fdhD, OCC25821.1, yedF, selD, selA, OCC26801.1, moaC -> Mixed, incl. Prosthetic group metabolic process, and Selenium
mobA, OCC26949.1, OCC26334.1, moaA, OCC25809.1, OCC25810.1, OCC25811.1, cueO, OCC25814.1, OCC25815.1, OCC25816.1, OCC25817.1, OCC25818.1, OCC25819.1, fdhD, OCC25821.1, yedF, selD, selA, OCC26801.1, moaC -> Prosthetic group metabolic process, and Selenium
OCC25814.1, OCC25815.1, OCC25816.1, OCC25817.1, OCC25818.1, OCC25819.1, fdhD, OCC25821.1, yedF, selD, selA, OCC26801.1 -> Mixed, incl. Selenium, and Sulfur carrier activity
OCC25816.1, OCC25817.1, OCC25818.1, OCC25819.1, OCC26801.1 -> Molybdopterin oxidoreductase, and Cytochrome b561, bacterial/Ni-hydrogenase
OCC26246.1, OCC26192.1, infB, rbfA, rimP -> Ribosomal small subunit biogenesis, and Initiation factor
OCC26949.1, OCC26334.1, moaA, OCC25809.1, moaC -> MoaB/Mog domain, and Molybdenum cofactor biosynthesis
OCC26951.1, glpQ, OCC26222.1, OCC26223.1, OCC26224.1, OCC26225.1, OCC26226.1, A2J15_05050, A2J15_05070, OCC25797.1, nspC -> Mixed, incl. ABC-type ferric iron transporter activity, and Bacterial extracellular solute-binding protein
OCC26951.1, glpQ, OCC26223.1, OCC26224.1, OCC26225.1, OCC26226.1 -> Mixed, incl. Iron ion homeostasis, and ABC-type ferric iron transporter activity
OCC26945.1, OCC26946.1, OCC26948.1, corA, OCC26034.1, OCC26036.1 -> Mixed, incl. Protein processing, and Alanine racemase, N-terminal
OCC26865.1, OCC26866.1, OCC26867.1, OCC26868.1, OCC26869.1, OCC26870.1, OCC26871.1, OCC26872.1, OCC26873.1, hypF, hypB, hypC, hypD, hypE, hypA -> Protein maturation, and Synthesis and degradation of ketone bodies
hypF, hypB, hypC, hypD, hypE, hypA -> Protein maturation
OCC26865.1, OCC26866.1, OCC26867.1, OCC26868.1, OCC26869.1 -> Synthesis and degradation of ketone bodies
OCC26423.1, OCC26458.1, OCC26460.1, OCC26466.1, OCC25770.1 -> Mixed, incl. ThiF family, and CheC-like superfamily
A2J15_01620, OCC26360.1, OCC26361.1, ggt, OCC26122.1, OCC26123.1, OCC26124.1, OCC25766.1, OCC25767.1, OCC25768.1, OCC25769.1, OCC26698.1, OCC26699.1, OCC26700.1, pepA, OCC26593.1, OCC26595.1, OCC26599.1, OCC26600.1, OCC26601.1, OCC26602.1, OCC26604.1, OCC26608.1 -> Mixed, incl. Amino acid transport, and Glutathione metabolism
A2J15_01620, OCC26360.1, OCC26361.1, OCC25766.1, OCC25767.1, OCC25768.1, OCC26698.1, OCC26699.1, OCC26700.1, OCC26599.1, OCC26600.1, OCC26601.1, OCC26602.1 -> Amino acid ABC transporter, permease protein, 3-TM domain, and Ligand-gated channel activity
A2J15_01620, OCC26360.1, OCC26361.1, OCC26698.1, OCC26699.1, OCC26700.1 -> Amino acid ABC transporter, permease protein, 3-TM domain, and ABC-type amino acid transport system, ATPase component, HisP-type
gltX, glyS, gatB, argS, aspS, glyQ, gatC, lysS, hisS, valS, metG, gltX-2, pheT, pheS, leuS, ileS, gatA, proS, alaS -> Aminoacyl-tRNA biosynthesis
ggt, OCC25769.1, pepA, OCC26593.1, OCC26595.1 -> Glutathione metabolism, and SNARE associated Golgi protein
OCC26685.1, OCC26686.1, OCC26687.1, miaB, OCC26690.1 -> Mixed, incl. Methylthiotransferase, and Cell projection assembly
gltX, argS, aspS, lysS, hisS, valS, metG, pheT, pheS, leuS, ileS, proS, alaS -> tRNA aminoacylation
OCC26820.1, OCC26821.1, OCC26822.1, xerH, OCC26628.1, OCC26629.1, OCC26630.1 -> Mixed, incl. DNA integration, and Cro/C1-type helix-turn-helix domain
OCC26861.1, OCC26862.1, OCC26863.1, A2J15_06265, OCC26668.1 -> NADH oxidation, and malonyl-CoA metabolic process
gltX, argS, metG, leuS, ileS, proS -> Aminoacyl-tRNA synthetase, class Ia, anticodon-binding, and glutamyl-tRNA aminoacylation
rlmN, OCC25893.1, rsmA, rnj, OCC25896.1 -> rRNA (adenine) methyltransferase activity, and Metallo-beta-lactamase
mnmG, OCC26256.1, rsmG, OCC25775.1, OCC25776.1, rpmH, rnpA, yidD, mnmE, OCC25783.1, OCC25785.1, OCC25786.1, OCC25787.1, OCC25788.1 -> Mixed, incl. Arginine and proline metabolism, and Response to heat
OCC25775.1, OCC25776.1, rpmH, rnpA, yidD, OCC25783.1 -> Mixed, incl. GNAT domain, and Protein carrier chaperone
OCC26256.1, OCC25785.1, OCC25786.1, OCC25787.1, OCC25788.1 -> Arginine and proline metabolism, and Response to heat
dcd, pyrH, purD, guaA, OCC27073.1, gmk, adk, purE, carB, surE, ndk, pyrF, glyA, tmk, OCC26291.1, folD, purN, purF, pyrB, guaB, pyrG, thyX, OCC25863.1, OCC25864.1, purM, purA, carA, purL, purH, OCC26790.1, rdgB, OCC26807.1, purQ, purS, purC, OCC26642.1, pyrE, apt -> Nucleoside monophosphate metabolic process, and Ribonucleoside-diphosphate reductase complex
purD, OCC27073.1, purE, carB, pyrF, glyA, OCC26291.1, folD, purN, purF, pyrB, thyX, OCC25864.1, purM, purA, carA, purL, purH, OCC26790.1, purQ, purS, purC, pyrE -> Nucleoside monophosphate biosynthetic process
purD, purE, purN, purF, OCC25864.1, purM, purA, purL, OCC26790.1, purQ, purS, purC -> IMP metabolic process
purD, purN, purF, purM, purL, purQ, purS -> IMP metabolic process
OCC27073.1, carB, OCC26291.1, pyrB, carA -> Pyrimidine biosynthesis
dcd, pyrH, guaA, gmk, adk, surE, ndk, tmk, guaB, pyrG, OCC25863.1, rdgB, OCC26807.1, OCC26642.1, apt -> Mixed, incl. Nucleobase-containing compound kinase activity, and GMP biosynthetic process
pyrH, guaA, gmk, surE, guaB, rdgB, OCC26807.1, apt -> GMP metabolic process, and Nucleoside phosphate catabolic process
adk, ndk, tmk, OCC25863.1, OCC26642.1 -> Nucleobase-containing compound kinase activity, and Ribonucleoside-diphosphate reductase complex
dnaJ, groEL, groS, OCC27061.1, OCC27091.1, msrA, hslU, hslV, clpX, OCC26453.1, grpE, dnaK, OCC26359.1, trxB, trxA, OCC26221.1, clpP, OCC26035.1, lon, A2J15_04140, OCC26794.1, OCC26795.1, OCC26796.1, OCC26721.1, OCC26749.1, htpG, OCC26758.1, OCC26568.1 -> Mixed, incl. Protein folding, and Cellular response to chemical stimulus
dnaJ, groEL, groS, OCC27061.1, OCC27091.1, msrA, hslU, hslV, clpX, OCC26453.1, grpE, dnaK, trxB, trxA, OCC26221.1, clpP, OCC26035.1, lon, A2J15_04140, OCC26721.1, OCC26749.1, htpG, OCC26758.1 -> Protein folding, and Oxidoreductase activity, acting on a sulfur group of donors
dnaJ, groEL, groS, OCC27091.1, hslU, hslV, clpX, grpE, dnaK, OCC26221.1, clpP, lon, A2J15_04140, OCC26749.1, htpG, OCC26758.1 -> Protein folding, and Proteolysis involved in protein catabolic process
dnaJ, groEL, groS, hslU, hslV, clpX, grpE, dnaK, clpP, lon, OCC26758.1 -> Chaperone, and Proteolysis involved in protein catabolic process
dnaJ, groEL, groS, grpE, dnaK -> Protein folding chaperone, and HSP40/DnaJ peptide-binding
